A KEGG organism pathway
Organism: Polymorphobacter sp. PAMC 29334 (Prokaryotes > Bacteria > Alphaproteobacteria > Polymorphobacter)
The steps and any description are KEGG's general ones. This genome's genes are matched to them by orthology.
Only part of this genome's gene assignments is listed here.

Interactions and regulation (reference wiring, genes placed by orthology)
* Key: -> activation, -| inhibition, => induced expression, =| repressed expression, --- binding, -+- dissociation, ..> indirect effect, -/- lost interaction, ... state change.
* N-Acetyl-D-glucosamine is linked to nagE (relation type not given)
* nagE is linked to N-Acetyl-D-glucosamine 6-phosphate (relation type not given)

Genes
* nagE (KZX46_13785): N-acetylglucosamine PTS system EIICBA or EIICB component [K02804; EC 2.7.1.193]
* ptsP (KZX46_03865): phosphotransferase system, enzyme I, PtsP [K08484; EC 2.7.3.9]
* ptsP (KZX46_13780): multiphosphoryl transfer protein [K23993; EC 2.7.3.9, 2.7.1.202]

This pathway is Phosphotransferase system (PTS) - Polymorphobacter sp. PAMC 29334.
KEGG pathway poq02060
Class: Environmental Information Processing > Membrane transport

The phosphoenolpyruvate (PEP)-dependent phosphotransferase system (PTS) is a major mechanism used by bacteria for uptake of carbohydrates, particularly hexoses, hexitols, and disaccharides, where the source of energy is from PEP. The PTS consists of two general components, enzyme I (EI) and histidine phosphocarrier protein (HPr), and of membrane-bound sugar specific permeases (enzymes II). Each enzyme II (EII) complex consists of one or two hydrophobic integral membrane domains (domains C and D) and two hydrophilic domains (domains A and B). EII complexes may exist as distinct proteins or as a single multidomain protein. The PTS catalyzes the uptake of carbohydrates and their conversion into their respective phosphoesters during transport. There are four successive phosphoryl transfers in the PTS. Initial autophosphorylation of EI, using PEP as a substrate, is followed by transfer of the phosphoryl group from EI to HPr. EIIA catalyzes the self-phosphoryl transfer from HPr after which the phosphoryl group is transferred to histidine or cysteine residues of EIIB. The sugar is transported through the membrane-bound EIIC and is phosphorylated by the appropriate sugar-specific EIIB.
